Lysine Biosynthesis (SMP0381260)

Organism: Bacteroides finegoldii DSM 17565
Category: Metabolite Pathway / Metabolic
Propagated by homology from SMP0000794

Reactions among these elements:
1. L-aspartic 4-semialdehyde + Pyruvic acid => Hydrogen Ion + Water + (2S,4S)-4-hydroxy-2,3,4,5-tetrahydrodipicolinate; catalysed by 4-hydroxy-tetrahydrodipicolinate synthase
2. (2S,4S)-4-hydroxy-2,3,4,5-tetrahydrodipicolinate + Hydrogen Ion + NADPH => Water + NADP + (S)-2,3,4,5-tetrahydrodipicolinate; catalysed by  4-hydroxy-tetrahydrodipicolinate reductase, 4-hydroxy-tetrahydrodipicolinate reductase
3. L,L-diaminopimelate => meso-diaminopimelate; catalysed by diaminopimelate epimerase
4. meso-diaminopimelate + Hydrogen Ion => L-Lysine + Carbon dioxide; catalysed by diaminopimelate decarboxylase, Diaminopimelate decarboxylase

Proteins:
4-hydroxy-tetrahydrodipicolinate synthase; Aspartokinase; Sulfate permease; L-lactate permease; Diaminopimelate decarboxylase; Aspartate-semialdehyde dehydrogenase; 4-hydroxy-tetrahydrodipicolinate reductase; Succinyl-diaminopimelate desuccinylase; Diaminopimelate epimerase; Phosphate transport system permease protein pstA

Genes in the diagram:
dapA, BACFIN_04948, sulP, BACFIN_08878, BACFIN_07825, BACFIN_07159, lysA, asd, dapB, BACFIN_06593, BACFIN_07492, BACFIN_08167, dapF, BACFIN_07738, pstC, pstA, BACFIN_05397

Compounds and other labels in the diagram:
(2S,4S)-4-hydroxy-2,3,4,5-tetrahydrodipicolinate; (S)-2,3,4,5-tetrahydrodipicolinate; Adenosine diphosphate; Adenosine triphosphate; Carbon dioxide; Coenzyme A; Hydrogen Ion; L,L-diaminopimelate; L-aspartic 4-semialdehyde; L-Aspartic acid; L-Aspartyl-4-phosphate; L-Glutamic acid; L-Lysine; meso-diaminopimelate; N-Succinyl-2-amino-6-ketopimelate; N-Succinyl-L,L-2,6-diaminopimelate; NADP; NADPH; Oxoglutaric acid; Phosphate; Protein; Pyruvic acid; Succinic acid; Succinyl-CoA; Water

Summary:
Lysine is biosynthesized from L-aspartic acid. L-Aspartic acid can be incorporated into the cell through various methods: C4 dicarboxylate/orotate:H+ symporter, glutamate/aspartate:H+ symporter GltP, dicarboxylate transporter, C4 dicarboxylate/C4 monocarboxylate transporter DauA, and glutamate/aspartate ABC transporter. L-Aspartic acid is phosphorylated by an ATP-driven aspartate kinase resulting in ADP and L-aspartyl-4-phosphate. L-Aspartyl-4-phosphate is then dehydrogenated through an NADPH-driven aspartate semialdehyde dehydrogenase resulting in a release of phosphate, NADP, and L-aspartic 4-semialdehyde (involved in methionine biosynthesis). L-Aspartic 4-semialdehyde interacts with a pyruvic acid through a 4-hydroxy-tetrahydrodipicolinate synthase resulting in a release of hydrogen ion, water, and (2S,4S)-4-hydroxy-2,3,4,5-tetrahydrodipicolinate. The latter compound is then reduced by an NADPH-driven 4-hydroxy-tetrahydrodipicolinate reductase resulting in a release of water, NADP, and (S)-2,3,4,5-tetrahydrodipicolinate, This compound interacts with succinyl-CoA and water through a tetrahydrodipicolinate succinylase resulting in a release of coenzyme A and N-succinyl-2-amino-6-ketopimelate. This compound interacts with L-glutamic acid through an N-succinyldiaminopimelate aminotransferase resulting in oxoglutaric acid and N-succinyl-L,L-2,6-diaminopimelate. The latter compound is then desuccinylated by reacting with water through an N-succinyl-L-diaminopimelate desuccinylase resulting in a succinic acid and L,L-diaminopimelate. This compound is then isomerized through a diaminopimelate epimerase resulting in a meso-diaminopimelate (involved in peptidoglycan biosynthesis I). This compound is then decarboxylated by a diaminopimelate decarboxylase resulting in a release of carbon dioxide and L-lysine. L-Lysine is then incorporated into the lysine degradation pathway. Lysine also regulates its own biosynthesis by repressing dihydrodipicolinate synthase and also by repressing lysine-sensitive aspartokinase 3. Diaminopielate is a precursor for lysine as well as other cell wall components. Synthesis of lysine starts by converting L-aspartic acid (L-aspartate) to L-Aspartyl-4-phosphate by aspartate kinase. L-Aspartyl-4-phosphate transforms to form L-aspartic 4-semialdehyde (L-aspartate semialdehyde) by aspartate semialdehyde dehydrogenase with NADPH. L-aspartic 4-semialdehyde can start the metabolic pathway of synthesis of methionine as well as synthesis of threonine. Aspartate kinase can be regulated by its end product: L-Lysine.